MapMan bin: Redox homeostasis > glutathione-based redox regulation > glutathione S-transferase activities > class theta glutathione S-transferase
Species: Cenchrus purpureus
Database: MapMan bin assignment (PLAZA 5.0)
Identifier: 10.3.3.2
Parent bin: Redox homeostasis > glutathione-based redox regulation > glutathione S-transferase activities

Genes assigned to this bin (2):
- GWHGAORA020655
- GWHGAORA050173
